Clusters of the STRING functional association network
Organism: Oryza nivara

Mixed, incl. Formation of xylulose-5-phosphate, and RNA import into mitochondrion: A0A0E0FRA2, A0A0E0G7K6, A0A0E0GIB9, A0A0E0H0B1, A0A0E0H2X9, A0A0E0HN73, A0A0E0HP46, A0A0E0I4P3, A0A0E0I5G2, A0A0E0II86, A0A0E0IRY1
Formation of xylulose-5-phosphate, and Pentose catabolic process: A0A0E0GIB9, A0A0E0H0B1, A0A0E0H2X9, A0A0E0I4P3, A0A0E0I5G2, A0A0E0II86
Mixed, incl. Icosanoid biosynthetic process, and Short chain dehydrogenase: A0A0E0FYB9, A0A0E0G9N4, A0A0E0GJV8, A0A0E0GWA7, A0A0E0GY35, A0A0E0H2N4
Mixed, incl. Epoxide hydrolase-like, and Monooxygenase/2-heptyl-3-hydroxy-4(1H)-quinolone synthase: A0A0E0FGF8, A0A0E0FJJ4, A0A0E0FNH8, A0A0E0FW09, A0A0E0FWP9, A0A0E0G8A3, A0A0E0GBV5, A0A0E0GGZ4, A0A0E0GHM1, A0A0E0GKT7, A0A0E0GN66, A0A0E0GNI9, A0A0E0GVX6, A0A0E0GVX7, A0A0E0GXG6, A0A0E0HA01, A0A0E0HB69, A0A0E0HBR6, A0A0E0I1E3, A0A0E0I2Q1, A0A0E0I476, A0A0E0I5U7, A0A0E0I5Y6, A0A0E0IP36
Mixed, incl. Monooxygenase/2-heptyl-3-hydroxy-4(1H)-quinolone synthase, and Alpha/beta hydrolase fold-1: A0A0E0FGF8, A0A0E0FNH8, A0A0E0FW09, A0A0E0FWP9, A0A0E0G8A3, A0A0E0GBV5, A0A0E0GGZ4, A0A0E0GHM1, A0A0E0GKT7, A0A0E0GN66, A0A0E0GVX6, A0A0E0HA01, A0A0E0HB69, A0A0E0I1E3, A0A0E0I2Q1, A0A0E0I476, A0A0E0I5U7, A0A0E0I5Y6, A0A0E0IP36
Mixed, incl. Monooxygenase/2-heptyl-3-hydroxy-4(1H)-quinolone synthase, and Quinone oxidoreductase/zeta-crystallin, conserved site: A0A0E0FGF8, A0A0E0FNH8, A0A0E0FW09, A0A0E0FWP9, A0A0E0G8A3, A0A0E0GGZ4, A0A0E0GKT7, A0A0E0GN66, A0A0E0GVX6, A0A0E0HA01, A0A0E0HB69, A0A0E0I476, A0A0E0I5Y6
Mixed, incl. Quinone oxidoreductase/zeta-crystallin, conserved site, and Monooxygenase/2-heptyl-3-hydroxy-4(1H)-quinolone synthase: A0A0E0FWP9, A0A0E0GGZ4, A0A0E0GKT7, A0A0E0GN66, A0A0E0GVX6, A0A0E0HA01, A0A0E0I5Y6
Mixed, incl. Ethanol oxidation, and Aliphatic-amine oxidase activity: A0A0E0FGK8, A0A0E0FJL3, A0A0E0FVQ2, A0A0E0FVQ3, A0A0E0FYK9, A0A0E0G287, A0A0E0G289, A0A0E0G6B7, A0A0E0G8S6, A0A0E0GA76, A0A0E0GAF4, A0A0E0GES8, A0A0E0GFI5, A0A0E0GL44, A0A0E0GMB2, A0A0E0GW76, A0A0E0GXD7, A0A0E0H1V1, A0A0E0H3Q0, A0A0E0HCF3, OrniCt023, A0A0E0HDU5, A0A0E0HFH3, A0A0E0HFV1, A0A0E0HHW1, A0A0E0HJY5, A0A0E0HUL7, A0A0E0I462, A0A0E0I463, A0A0E0I4G9, A0A0E0I5T1, A0A0E0I625, A0A0E0I6F0, A0A0E0I850, A0A0E0IHS4, A0A0E0IIZ7, A0A0E0IJ12, A0A0E0IMX7, A0A0E0IPV1, A0A0E0IWH8, A0A0E0IYN0, A0A0E0J2Y1, A0A0E0J587, A0A0E0J6Y5, A0A0E0J9S4, petD
Mixed, incl. Ethanol oxidation, and Pyruvate decarboxylase/indolepyruvate decarboxylase-like, PP-binding domain: A0A0E0FGK8, A0A0E0FJL3, A0A0E0FVQ2, A0A0E0FVQ3, A0A0E0FYK9, A0A0E0G287, A0A0E0G289, A0A0E0G6B7, A0A0E0G8S6, A0A0E0GA76, A0A0E0GAF4, A0A0E0GES8, A0A0E0GFI5, A0A0E0GL44, A0A0E0GMB2, A0A0E0GW76, A0A0E0GXD7, A0A0E0H1V1, A0A0E0H3Q0, A0A0E0HCF3, OrniCt023, A0A0E0HDU5, A0A0E0HFH3, A0A0E0HFV1, A0A0E0HHW1, A0A0E0HJY5, A0A0E0HUL7, A0A0E0I462, A0A0E0I463, A0A0E0I5T1, A0A0E0I625, A0A0E0I6F0, A0A0E0I850, A0A0E0IIZ7, A0A0E0IJ12, A0A0E0IMX7, A0A0E0IPV1, A0A0E0IWH8, A0A0E0J9S4, petD
Mixed, incl. Ethanol oxidation, and Pyruvate decarboxylase/indolepyruvate decarboxylase-like, PP-binding domain: A0A0E0FGK8, A0A0E0FJL3, A0A0E0FVQ2, A0A0E0FVQ3, A0A0E0FYK9, A0A0E0G287, A0A0E0G289, A0A0E0G6B7, A0A0E0GA76, A0A0E0GAF4, A0A0E0GES8, A0A0E0GFI5, A0A0E0GL44, A0A0E0GMB2, A0A0E0GW76, A0A0E0H1V1, A0A0E0H3Q0, A0A0E0HCF3, OrniCt023, A0A0E0HDU5, A0A0E0HFH3, A0A0E0HFV1, A0A0E0HHW1, A0A0E0HJY5, A0A0E0I462, A0A0E0I463, A0A0E0I625, A0A0E0I6F0, A0A0E0I850, A0A0E0IIZ7, A0A0E0IJ12, A0A0E0IMX7, A0A0E0IPV1, A0A0E0J9S4, petD
Mixed, incl. Ethanol oxidation, and Pyruvate decarboxylase/indolepyruvate decarboxylase-like, PP-binding domain: A0A0E0FGK8, A0A0E0FJL3, A0A0E0FVQ2, A0A0E0FVQ3, A0A0E0FYK9, A0A0E0G287, A0A0E0G289, A0A0E0GA76, A0A0E0GAF4, A0A0E0GES8, A0A0E0GL44, A0A0E0GMB2, A0A0E0H3Q0, A0A0E0HCF3, OrniCt023, A0A0E0HDU5, A0A0E0HFH3, A0A0E0HFV1, A0A0E0HHW1, A0A0E0HJY5, A0A0E0I462, A0A0E0I463, A0A0E0I625, A0A0E0IIZ7, A0A0E0IJ12, A0A0E0IMX7, A0A0E0IPV1, A0A0E0J9S4, petD
Ethanol oxidation, and Pyruvate decarboxylase/indolepyruvate decarboxylase-like, PP-binding domain: A0A0E0FGK8, A0A0E0FVQ2, A0A0E0FVQ3, A0A0E0FYK9, A0A0E0G287, A0A0E0G289, A0A0E0GA76, A0A0E0GAF4, A0A0E0GES8, A0A0E0GL44, A0A0E0H3Q0, A0A0E0HCF3, OrniCt023, A0A0E0HDU5, A0A0E0HFH3, A0A0E0HFV1, A0A0E0HHW1, A0A0E0I462, A0A0E0I463, A0A0E0I625, A0A0E0IIZ7, A0A0E0IPV1, petD
Ethanol oxidation, and Pyruvate decarboxylase/indolepyruvate decarboxylase-like, PP-binding domain: A0A0E0FGK8, A0A0E0FVQ2, A0A0E0FVQ3, A0A0E0G289, A0A0E0GA76, A0A0E0GAF4, A0A0E0GES8, A0A0E0GL44, A0A0E0H3Q0, A0A0E0HCF3, A0A0E0HDU5, A0A0E0HFH3, A0A0E0HFV1, A0A0E0I462, A0A0E0I625, petD
Pyruvate decarboxylase/indolepyruvate decarboxylase-like, PP-binding domain, and Aldo-keto reductase family 4C: A0A0E0FGK8, A0A0E0FVQ2, A0A0E0FVQ3, A0A0E0GL44, A0A0E0HFV1
S-(hydroxymethyl)glutathione dehydrogenase activity, and Aldehyde dehydrogenase NAD(P)-dependent: A0A0E0GA76, A0A0E0GAF4, A0A0E0GES8, A0A0E0HCF3, A0A0E0HDU5, A0A0E0HFH3, A0A0E0I625, petD
Formaldehyde metabolic process, and Midbody: A0A0E0FYK9, A0A0E0G287, A0A0E0HHW1, A0A0E0I463, A0A0E0IIZ7, A0A0E0IPV1
NADPH:quinone reductase activity, and Aliphatic-amine oxidase activity: A0A0E0G8S6, A0A0E0GXD7, A0A0E0HUL7, A0A0E0I5T1, A0A0E0IWH8
Mixed, incl. Methylglyoxal metabolic process, and FAD-linked oxidase-like, C-terminal: A0A0E0FFU2, A0A0E0FYL3, A0A0E0FZQ1, A0A0E0G1W2, A0A0E0G4W1, A0A0E0GFA4, A0A0E0GHU0, A0A0E0GKG4, A0A0E0GLX9, A0A0E0GRA3, A0A0E0GS58, A0A0E0H3B6, A0A0E0H797, A0A0E0HBA1, A0A0E0HBE0, A0A0E0HDM3, A0A0E0HFT0, A0A0E0HJK1, A0A0E0HRH6, A0A0E0HSE6, A0A0E0HWL5, A0A0E0HXL7, A0A0E0I823, A0A0E0IME4, A0A0E0IRP1, A0A0E0IYA7, A0A0E0J3S5, A0A0E0JCV4
Mixed, incl. Methylglyoxal catabolic process to lactate, and FAD-linked oxidase-like, C-terminal: A0A0E0FFU2, A0A0E0FYL3, A0A0E0G1W2, A0A0E0G4W1, A0A0E0GFA4, A0A0E0GKG4, A0A0E0GLX9, A0A0E0GRA3, A0A0E0GS58, A0A0E0H797, A0A0E0HBA1, A0A0E0HBE0, A0A0E0HDM3, A0A0E0HFT0, A0A0E0HJK1, A0A0E0HSE6, A0A0E0HXL7, A0A0E0I823, A0A0E0IME4, A0A0E0IRP1, A0A0E0IYA7, A0A0E0J3S5, A0A0E0JCV4
Mixed, incl. Lactoylglutathione lyase activity, and Hydroxyacylglutathione hydrolase: A0A0E0FFU2, A0A0E0G1W2, A0A0E0G4W1, A0A0E0GLX9, A0A0E0GRA3, A0A0E0H797, A0A0E0HBA1, A0A0E0HJK1, A0A0E0HSE6, A0A0E0HXL7, A0A0E0I823, A0A0E0IME4, A0A0E0IRP1, A0A0E0J3S5
Lactoylglutathione lyase activity, and Hydroxyacylglutathione hydrolase: A0A0E0G4W1, A0A0E0GLX9, A0A0E0H797, A0A0E0HSE6, A0A0E0I823, A0A0E0IME4
Glucose/Sorbosone dehydrogenase, and 4Fe-4S single cluster domain of Ferredoxin I: A0A0E0GFA4, A0A0E0GKG4, A0A0E0GS58, A0A0E0HBE0, A0A0E0JCV4
Mixed, incl. Raffinose synthase or seed imbibition protein Sip1, and Inositol 3-alpha-galactosyltransferase activity: A0A0E0FGU6, A0A0E0FZC3, A0A0E0G9X0, A0A0E0GLL2, A0A0E0GVD8, A0A0E0H3L2, A0A0E0H741, A0A0E0HLV4, A0A0E0HPY5, A0A0E0HYT6, A0A0E0HZY9, A0A0E0I5X4, A0A0E0IDR3, A0A0E0IUN8
Glycosyl hydrolases family 32, and Raffinose catabolic process: A0A0E0H3L2, A0A0E0H741, A0A0E0HLV4, A0A0E0HPY5, A0A0E0HZY9
Mixed, incl. SUMO binding, and Pollen allergen Lol p2: A0A0E0GFL1, A0A0E0GK12, A0A0E0H6R0, A0A0E0HPA2, A0A0E0HUJ1, A0A0E0I776, A0A0E0IHI0, A0A0E0IWZ2, A0A0E0J4R4, A0A0E0J760
Inositol 3-alpha-galactosyltransferase activity, and Galactinol-sucrose galactosyltransferase activity: A0A0E0FGU6, A0A0E0G9X0, A0A0E0GLL2, A0A0E0HYT6, A0A0E0I5X4
Mixed, incl. Pollen allergen Lol p2, and SUMO binding: A0A0E0GK12, A0A0E0H6R0, A0A0E0HPA2, A0A0E0HUJ1, A0A0E0J4R4
Electron transfer flavoprotein, alpha/beta-subunit, N-terminal, and Saccharopine dehydrogenase, NADP binding domain: A0A0E0FL67, A0A0E0GW30, A0A0E0IV21, A0A0E0IY68, A0A0E0IY73
Steroid biosynthesis, and Squalene cyclase: A0A0E0FEY2, A0A0E0FFU8, A0A0E0FID6, A0A0E0FID7, A0A0E0FIW6, A0A0E0FIW8, A0A0E0FLF2, A0A0E0FR51, A0A0E0G020, A0A0E0G0X5, A0A0E0G0Z3, A0A0E0G0Z5, A0A0E0G5Q9, A0A0E0G6H3, A0A0E0GC56, A0A0E0GEI0, A0A0E0GFR9, A0A0E0GGF5, A0A0E0GGY3, A0A0E0GNY6, A0A0E0GNY8, A0A0E0GV69, A0A0E0GYG3, A0A0E0H0T4, A0A0E0H4W9, A0A0E0HB29, A0A0E0HEI2, A0A0E0HEI3, A0A0E0HEI4, A0A0E0HHG5, A0A0E0HLX8, A0A0E0HR23, A0A0E0HTV9, A0A0E0I2G0, A0A0E0I708, A0A0E0IBC0, A0A0E0IBG9, A0A0E0IC97, A0A0E0IEY7, A0A0E0IFZ3, A0A0E0IME3, A0A0E0IN42, A0A0E0IRT9, A0A0E0IVY4, A0A0E0IZ87, A0A0E0J0S3, A0A0E0J0S4, A0A0E0J0T3, A0A0E0J0T8, A0A0E0J0T9, A0A0E0J0U1, A0A0E0J108, A0A0E0J130, A0A0E0J2I1, A0A0E0J3D6, A0A0E0J4F1, A0A0E0J4T1, A0A0E0J5L8, A0A0E0J988
Steroid biosynthesis, and Squalene cyclase: A0A0E0FEY2, A0A0E0FFU8, A0A0E0FIW6, A0A0E0FIW8, A0A0E0FLF2, A0A0E0FR51, A0A0E0G020, A0A0E0G0X5, A0A0E0G0Z3, A0A0E0G0Z5, A0A0E0G5Q9, A0A0E0G6H3, A0A0E0GC56, A0A0E0GEI0, A0A0E0GFR9, A0A0E0GGF5, A0A0E0GGY3, A0A0E0GNY6, A0A0E0GNY8, A0A0E0GV69, A0A0E0GYG3, A0A0E0H0T4, A0A0E0H4W9, A0A0E0HB29, A0A0E0HEI2, A0A0E0HEI3, A0A0E0HEI4, A0A0E0HHG5, A0A0E0HLX8, A0A0E0HR23, A0A0E0HTV9, A0A0E0I2G0, A0A0E0I708, A0A0E0IBC0, A0A0E0IC97, A0A0E0IEY7, A0A0E0IFZ3, A0A0E0IME3, A0A0E0IRT9, A0A0E0IVY4, A0A0E0IZ87, A0A0E0J0S3, A0A0E0J0S4, A0A0E0J0T3, A0A0E0J0T8, A0A0E0J0T9, A0A0E0J0U1, A0A0E0J108, A0A0E0J130, A0A0E0J2I1, A0A0E0J4F1, A0A0E0J4T1, A0A0E0J5L8, A0A0E0J988
Steroid biosynthesis, and Squalene cyclase: A0A0E0FEY2, A0A0E0FFU8, A0A0E0FIW6, A0A0E0FIW8, A0A0E0FLF2, A0A0E0FR51, A0A0E0G020, A0A0E0G0X5, A0A0E0G0Z3, A0A0E0G0Z5, A0A0E0G5Q9, A0A0E0G6H3, A0A0E0GC56, A0A0E0GEI0, A0A0E0GFR9, A0A0E0GGF5, A0A0E0GGY3, A0A0E0GNY6, A0A0E0GNY8, A0A0E0GV69, A0A0E0H0T4, A0A0E0H4W9, A0A0E0HB29, A0A0E0HEI2, A0A0E0HEI3, A0A0E0HEI4, A0A0E0HHG5, A0A0E0HLX8, A0A0E0HR23, A0A0E0I2G0, A0A0E0I708, A0A0E0IC97, A0A0E0IME3, A0A0E0IVY4, A0A0E0IZ87, A0A0E0J0S3, A0A0E0J0S4, A0A0E0J0T3, A0A0E0J0T8, A0A0E0J0T9, A0A0E0J0U1, A0A0E0J108, A0A0E0J130, A0A0E0J2I1, A0A0E0J4F1, A0A0E0J4T1, A0A0E0J5L8, A0A0E0J988
Steroid biosynthesis, and Squalene cyclase: A0A0E0FFU8, A0A0E0FIW6, A0A0E0FIW8, A0A0E0FLF2, A0A0E0FR51, A0A0E0G020, A0A0E0G0X5, A0A0E0G0Z3, A0A0E0G0Z5, A0A0E0G5Q9, A0A0E0G6H3, A0A0E0GC56, A0A0E0GEI0, A0A0E0GFR9, A0A0E0GGY3, A0A0E0GNY6, A0A0E0GNY8, A0A0E0GV69, A0A0E0H4W9, A0A0E0HB29, A0A0E0HEI2, A0A0E0HEI3, A0A0E0HEI4, A0A0E0HHG5, A0A0E0HLX8, A0A0E0HR23, A0A0E0I2G0, A0A0E0I708, A0A0E0IME3, A0A0E0IVY4, A0A0E0IZ87, A0A0E0J0S3, A0A0E0J0T3, A0A0E0J0T8, A0A0E0J0T9, A0A0E0J0U1, A0A0E0J130, A0A0E0J2I1, A0A0E0J4F1, A0A0E0J4T1, A0A0E0J5L8, A0A0E0J988
Steroid biosynthesis, and Squalene cyclase: A0A0E0FFU8, A0A0E0FIW6, A0A0E0FIW8, A0A0E0FLF2, A0A0E0FR51, A0A0E0G020, A0A0E0G0X5, A0A0E0G0Z3, A0A0E0G0Z5, A0A0E0G5Q9, A0A0E0GC56, A0A0E0GEI0, A0A0E0GFR9, A0A0E0GNY6, A0A0E0GNY8, A0A0E0GV69, A0A0E0H4W9, A0A0E0HB29, A0A0E0HEI2, A0A0E0HEI3, A0A0E0HEI4, A0A0E0HHG5, A0A0E0HLX8, A0A0E0HR23, A0A0E0I2G0, A0A0E0I708, A0A0E0IME3, A0A0E0IVY4, A0A0E0J0S3, A0A0E0J0T8, A0A0E0J0T9, A0A0E0J130, A0A0E0J2I1, A0A0E0J4T1, A0A0E0J5L8, A0A0E0J988
Steroid biosynthesis, and Squalene cyclase: A0A0E0FFU8, A0A0E0FIW6, A0A0E0FIW8, A0A0E0FLF2, A0A0E0FR51, A0A0E0G020, A0A0E0G0X5, A0A0E0G0Z5, A0A0E0GC56, A0A0E0GEI0, A0A0E0GFR9, A0A0E0GNY6, A0A0E0GNY8, A0A0E0GV69, A0A0E0HB29, A0A0E0HEI2, A0A0E0HEI3, A0A0E0HEI4, A0A0E0HHG5, A0A0E0HR23, A0A0E0I2G0, A0A0E0I708, A0A0E0IME3, A0A0E0IVY4, A0A0E0J0T8, A0A0E0J0T9, A0A0E0J2I1, A0A0E0J4T1, A0A0E0J5L8, A0A0E0J988
Steroid biosynthesis: A0A0E0FFU8, A0A0E0FIW6, A0A0E0FIW8, A0A0E0FLF2, A0A0E0FR51, A0A0E0G0X5, A0A0E0GC56, A0A0E0GEI0, A0A0E0GFR9, A0A0E0GNY6, A0A0E0GNY8, A0A0E0GV69, A0A0E0HEI2, A0A0E0HEI4, A0A0E0HHG5, A0A0E0I2G0, A0A0E0IME3, A0A0E0IVY4, A0A0E0J0T8, A0A0E0J0T9, A0A0E0J2I1, A0A0E0J4T1, A0A0E0J5L8, A0A0E0J988
Steroid biosynthesis: A0A0E0FFU8, A0A0E0FLF2, A0A0E0FR51, A0A0E0GC56, A0A0E0GEI0, A0A0E0GFR9, A0A0E0GNY6, A0A0E0GNY8, A0A0E0GV69, A0A0E0HEI2, A0A0E0HEI4, A0A0E0HHG5, A0A0E0IME3, A0A0E0IVY4, A0A0E0J2I1, A0A0E0J4T1, A0A0E0J5L8, A0A0E0J988
Mixed, incl. 3-beta-hydroxysteroid dehydrogenase/C4-decarboxylase activity, and delta14-sterol reductase activity: A0A0E0FFU8, A0A0E0FLF2, A0A0E0GFR9, A0A0E0GNY6, A0A0E0GNY8, A0A0E0HEI2, A0A0E0IME3, A0A0E0IVY4, A0A0E0J2I1, A0A0E0J4T1, A0A0E0J5L8
Mixed, incl. delta14-sterol reductase activity, and 3-beta-hydroxysteroid dehydrogenase/C4-decarboxylase activity: A0A0E0FFU8, A0A0E0FLF2, A0A0E0GNY6, A0A0E0J2I1, A0A0E0J5L8
Mixed, incl. SUMO binding, and Tyrosine-protein kinase, catalytic domain: A0A0E0GFL1, A0A0E0I776, A0A0E0IHI0, A0A0E0IWZ2, A0A0E0J760
Farnesyl-diphosphate farnesyltransferase activity, and Glucose inhibited division protein A: A0A0E0FR51, A0A0E0GC56, A0A0E0GEI0, A0A0E0GV69, A0A0E0J988
